Organism: Tessaracoccus aquimaris. Proteins placed by automatic annotation (unreviewed entries).

Sub-pathway: succinyl-CoA from propanoyl-CoA
Step 3 of 3: methylmalonyl-CoA mutase (EC 5.4.99.2). Genes: BW730_16975 (A0A1Q2CS29)
  (R)-methylmalonyl-CoA = succinyl-CoA [RHEA:22888]

Pathway: propanoyl-CoA degradation (metabolic intermediate metabolism) in Tessaracoccus aquimaris.
